Organism: Marchantia polymorpha
Source: MapMan bin assignment (MapMan store resource 538)

Genes assigned to this bin (1):
- mapoly0003s0046

MapMan bin: Vesicle trafficking > retrograde trafficking > vesicle tethering > COG tethering complex > component COG2
Identifier: 22.2.3.1.2
Parent bin: Vesicle trafficking > retrograde trafficking > vesicle tethering > COG tethering complex
